Peptidyl-diphthamide biosynthesis in Stachybotrys elegans

Class: Protein modification. Proteins placed by automatic annotation (unreviewed entries).

Member: 2-(3-amino-3-carboxypropyl)histidine synthase (EC 2.5.1.108). Genes: B0I35DRAFT_351221 (A0A8K0WS25)
  L-histidyl-[translation elongation factor 2] + S-adenosyl-L-methionine = 2-[(3S)-amino-3-carboxypropyl]-L-histidyl-[translation elongation factor 2] + S-methyl-5'-thioadenosine + H(+) [RHEA:36783]
Member: diphthine methyl ester synthase (EC 2.1.1.314). Genes: B0I35DRAFT_416485 (A0A8K0T1B8)
  2-[(3S)-amino-3-carboxypropyl]-L-histidyl-[translation elongation factor 2] + 4 S-adenosyl-L-methionine = diphthine methyl ester-[translation elongation factor 2] + 4 S-adenosyl-L-homocysteine + 3 H(+) [RHEA:42652]
Member. Genes: B0I35DRAFT_478415 (A0A8K0WRN0)
  [3Fe-4S](1+)-[protein] + Fe(2+)-[Dph3] = [3Fe-4S](0)-[protein] + Fe(3+)-[Dph3] [RHEA:71235]
  2 [3Fe-4S](0)-[protein] + 2 Fe(2+)-[Dph3] + NADH = 2 [4Fe-4S](1+)-[protein] + 2 [Dph3] + NAD(+) + H(+) [RHEA:71239]
Other members. Genes: B0I35DRAFT_159984 (A0A8K0SX07), B0I35DRAFT_419902 (A0A8K0T342)
